Siroheme biosynthesis in Microcella alkalica

Class: Porphyrin-containing compound metabolism. Proteins placed by automatic annotation (unreviewed entries).

Sub-pathway: sirohydrochlorin from precorrin-2
Step 1 of 1: precorrin-2 dehydrogenase (EC 1.3.1.76). Genes: FHX53_000688 (A0A839EA85)
  precorrin-2 + NAD(+) = sirohydrochlorin + NADH + 2 H(+) [RHEA:15613]
